Organism: Liquorilactobacillus ghanensis DSM 18630. Proteins placed by automatic annotation (unreviewed entries).

Sub-pathway: D-glyceraldehyde 3-phosphate and acetaldehyde from 2-deoxy-alpha-D-ribose 1-phosphate
Step 2 of 2: deoxyribose-phosphate aldolase (EC 4.1.2.4). Genes: deoC (FC89_GL001419, A0A0R1VIR7)
  2-deoxy-D-ribose 5-phosphate = D-glyceraldehyde 3-phosphate + acetaldehyde [RHEA:12821]

Pathway: 2-deoxy-D-ribose 1-phosphate degradation (carbohydrate degradation) in Liquorilactobacillus ghanensis DSM 18630.
